# Polycomb repressive complex - Oryx dammah (scimitar-horned oryx)
KEGG pathway oda03083
Organism: Oryx dammah (scimitar-horned oryx) (Eukaryotes > Animals > Mammals > Artiodactyla)
Projected from a reference pathway through KEGG orthologs, so not all of it need apply to this organism.
Class: Genetic Information Processing > Chromosome

## Genes
- SKP1 (120863662): S-phase kinase-associated protein 1 [K03094]
- 120870469: S-phase kinase-associated protein 1-like [K03094]
- 120878517: S-phase kinase-associated protein 1 [K03094]
- 120879643: S-phase kinase-associated protein 1-like [K03094]
- MAX (120852828): Max protein [K04453]
- EP300 (120857601): histone acetyltransferase p300 [K04498; EC 2.3.1.48]
- CREBBP (120874330): E1A/CREB-binding protein [K04498; EC 2.3.1.48]
- TFDP1 (120883387): transcription factor Dp-1 [K04683]
- HDAC1 (120854213): histone deacetylase 1 [K06067; EC 3.5.1.98]
- HDAC2 (120862479): histone deacetylase 2 [K06067; EC 3.5.1.98]
- 120871857: histone deacetylase 1-like [K06067; EC 3.5.1.98]
- UBE2D3 (120861878): ubiquitin-conjugating enzyme E2 D [K06689; EC 2.3.2.23]
- UBE2D2 (120863594): ubiquitin-conjugating enzyme E2 D [K06689; EC 2.3.2.23]
- UBE2D4 (120867910): ubiquitin-conjugating enzyme E2 D [K06689; EC 2.3.2.23]
- UBE2D1 (120873752): ubiquitin-conjugating enzyme E2 D [K06689; EC 2.3.2.23]
- 120882524: ubiquitin-conjugating enzyme E2 D [K06689; EC 2.3.2.23]
- BAP1 (120868355): ubiquitin carboxyl-terminal hydrolase BAP1 [K08588; EC 3.4.19.12]
- YY1 (120875198): transcription factor YY [K09201]
- 120879237: transcription factor YY [K09201]
- YY2 (120882637): transcription factor YY [K09201]
- E2F6 (120851775): transcription factor E2F6 [K09390]
- 120882345: transcription factor E2F6 [K09390]
- FOXK2 (120866548): forkhead box protein K [K09404]
- FOXK1 (120882936): forkhead box protein K [K09404]
- OGT (120881991): protein O-GlcNAc transferase [K09667; EC 2.4.1.255]
- 120856438: F-box and leucine-rich repeat protein 10/11 [K10276; EC 1.14.11.27]
- KDM2B (120871025): F-box and leucine-rich repeat protein 10/11 [K10276; EC 1.14.11.27]
- KDM2A (120874763): F-box and leucine-rich repeat protein 10/11 [K10276; EC 1.14.11.27]
- RING1 (120869848): E3 ubiquitin-protein ligase RNF1/2 [K10695; EC 2.3.2.27]
- RNF2 (120880460): E3 ubiquitin-protein ligase RNF1/2 [K10695; EC 2.3.2.27]
- 120852737: histone-binding protein RBBP4 [K10752]
- RBBP4 (120854222): histone-binding protein RBBP4 [K10752]
- EZH2 (120877871): histone-lysine N-methyltransferase EZH2 isoform X1 [K11430; EC 2.1.1.356]
- CBX4 (120866833): E3 SUMO-protein ligase CBX4 [K11452; EC 2.3.2.-]
- CBX6 (120857642): chromobox protein 6 [K11453]
- CBX7 (120857645): chromobox protein 7 [K11454]
- CBX8 (120866834): chromobox protein 8 [K11455]
- PHC1 (120858793): polyhomeotic-like protein 1 [K11456]
- PHC2 (120854238): polyhomeotic-like protein 2 [K11457]
- PHC3 (120869472): polyhomeotic-like protein 3 [K11458]
- BMI1 (120869319): polycomb group RING finger protein 4 [K11459]
- PCGF2 (120867242): polycomb group RING finger protein 2 [K11460]
- SCMH1 (120856334): polycomb protein SCMH1 [K11461]
- EED (120874243): polycomb protein EED [K11462]
- SUZ12 (120866331): polycomb protein SUZ12 [K11463]
- SCML1 (120882538): sex comb on midleg-like protein 1 [K11464]
- SCML2 (120882535): sex comb on midleg-like protein 2 [K11465]
- PHF1 (120869832): PHD finger protein 1 [K11467]
- YAF2 (120857898): YY1-associated factor 2 [K11468]
- PCGF6 (120873595): polycomb group RING finger protein 6 [K11470]
- ASXL2 (120851593): additional sex combs-like protein [K11471]
- ASXL1 (120868742): additional sex combs-like protein [K11471]
- ASXL3 (120881187): additional sex combs-like protein [K11471]
- JARID2 (120869938): protein Jumonji [K11478]
- AURKB (120866011): aurora kinase B isoform X1 [K11479; EC 2.7.11.1]
- MTF2 (120856854): metal regulatory transcription factor 2 [K11485]
- PHF19 (120864785): PHD finger protein 19 [K11486]
- PCGF1 (120851255): polycomb group RING finger protein 1 [K11487]
- PCGF3 (120861857): polycomb group RING finger protein 3 [K11488]
- PCGF5 (120873683): polycomb group RING finger protein 5 [K11489]
- 120852749: chromobox protein homolog 3-like [K11586]
- 120854403: chromobox protein homolog 3-like [K11586]
- 120854595: chromobox protein homolog 3-like [K11586]
- 120854598: chromobox protein homolog 3-like [K11586]
- 120861970: chromobox protein homolog 3 [K11586]
- 120870165: chromobox protein homolog 3 [K11586]
- 120875263: chromobox protein homolog 3 [K11586]
- CBX3 (120877441): chromobox protein homolog 3 isoform X1 [K11586]
- RBBP7 (120882544): histone-binding protein RBBP7 [K11659]
- DCAF7 (120866951): DDB1- and CUL4-associated factor 7 [K11805]
- USP7 (120855595): ubiquitin carboxyl-terminal hydrolase 7 [K11838; EC 3.4.19.12]
- USP16 (120853807): ubiquitin carboxyl-terminal hydrolase 16/45 [K11844; EC 3.4.19.12]
- USP45 (120862955): ubiquitin carboxyl-terminal hydrolase 16/45 [K11844; EC 3.4.19.12]
- TEX10 (120862912): pre-rRNA-processing protein IPI1 [K14827]
- WDR5 (120852183): WD repeat-containing protein 5 [K14963]
- WDR5B (120881849): WD repeat-containing protein 5B [K14963]
- HCFC1 (120881797): host cell factor 1 [K14966]
- EZH1 (120867077): histone-lysine N-methyltransferase EZH1 isoform X1 [K17451; EC 2.1.1.356]
- AEBP2 (120858917): zinc finger protein AEBP2 [K17452]
- AUTS2 (120878086): autism susceptibility gene 2 protein [K23214]
- BCOR (120882372): bcl-6 corepressor [K23215]
- MBD5 (120854768): methyl-CpG-binding domain protein 5 [K23219]
- MGA (120853168): MAX gene-associated protein [K23399]
- BCORL1 (120881470): BCL-6 corepressor-like protein 1 [K26199]
- FBRS (120876577): fibrosin-1 [K26253]
- FBRSL1 (120871538): fibrosin-1-like protein [K26254]
- EPOP (120867246): elongin BC and Polycomb repressive complex 2-associated protein [K26259]
- LCOR (120873748): ligand-dependent corepressor [K26260]
- SFMBT1 (120868381): scm-like with four MBT domains protein [K26269]
- SFMBT2 (120869140): scm-like with four MBT domains protein [K26269]
- MBD6 (120857489): methyl-CpG-binding domain protein 6 [K26585]
